Glycogen biosynthesis in Micromonospora lupini str. Lupac 08

Class: Glycan biosynthesis. Proteins placed by automatic annotation (unreviewed entries).

Member: glucose-1-phosphate adenylyltransferase (EC 2.7.7.27). Genes: glgC (MILUP08_42228, I0L0G0)
  alpha-D-glucose 1-phosphate + ATP + H(+) = ADP-alpha-D-glucose + diphosphate [RHEA:12120]
Other members. Genes: glgB (MILUP08_42219, I0L0F2)
